# Nicotinate and nicotinamide metabolism - Burkholderia multivorans ATCC 17616 (Tohoku)
KEGG pathway bmj00760
Organism: Burkholderia multivorans ATCC 17616 (Tohoku) (Prokaryotes > Bacteria > Betaproteobacteria > Burkholderia)
Derived from the reference map by orthology, which does not show that the pathway is active here.
Class: Metabolism > Metabolism of cofactors and vitamins

[NAD biosynthesis, aspartate => quinolinate => NAD (module M00115, complete in this genome)]
(1) L-Aspartate => Iminoaspartate. L-Aspartate + Oxygen <=> Iminoaspartate + Hydrogen peroxide (R00481, EC 1.4.3.16). Catalysed by L-aspartate oxidase: nadB (BMULJ_02469). Alternatively: L-Aspartate + NAD+ <=> Iminoaspartate + NADH + H+ (R07410, EC 1.4.1.21). Catalysed by aspartate dehydrogenase: BMULJ_04511. Alternatively: L-Aspartate + NADP+ <=> Iminoaspartate + NADPH + H+ (R07407, EC 1.4.1.21). Catalysed by aspartate dehydrogenase: BMULJ_04511.
(2) Iminoaspartate => Quinolinate. Quinolinate + 2 H2O + Orthophosphate <=> Iminoaspartate + Glycerone phosphate (R04292, EC 2.5.1.72). Catalysed by quinolinate synthase: nadA (BMULJ_02471).
(3) Quinolinate => Nicotinate D-ribonucleotide. Nicotinate D-ribonucleotide + Diphosphate + CO2 <=> Quinolinate + 5-Phospho-alpha-D-ribose 1-diphosphate (R03348, EC 2.4.2.19). Catalysed by nicotinate-nucleotide pyrophosphorylase (carboxylating): nadC (BMULJ_02470), nadC (BMULJ_03709).
(4) Nicotinate D-ribonucleotide <=> Deamino-NAD+. ATP + Nicotinate D-ribonucleotide <=> Diphosphate + Deamino-NAD+ (R03005, EC 2.7.7.18). Catalysed by nicotinate-nucleotide adenylyltransferase: nadD (BMULJ_02283).
(5) Deamino-NAD+ => NAD+. ATP + Deamino-NAD+ + Ammonia <=> AMP + Diphosphate + NAD+ (R00189, EC 6.3.1.5). Catalysed by NAD+ synthase: nadE (BMULJ_05073). Alternatively: ATP + Deamino-NAD+ + L-Glutamine + H2O <=> AMP + Diphosphate + NAD+ + L-Glutamate (R00257, EC 6.3.5.1). Catalysed by NAD+ synthase (glutamine-hydrolysing): nadE (BMULJ_02380).

[Nicotinate degradation, nicotinate => fumarate (module M00622, complete in this genome)]
(1) Nicotinate => 6-Hydroxynicotinate. Nicotinate + H2O + 2 Ferricytochrome <=> 6-Hydroxynicotinate + 2 Ferrocytochrome + 2 H+ (R09473, EC 1.17.2.1). Catalysed by nicotinate dehydrogenase subunit A: coxS (BMULJ_03964); nicotinate dehydrogenase subunit B: cccA (BMULJ_03965), coxL (BMULJ_03958).
(2) 6-Hydroxynicotinate => 2,5-Dihydroxypyridine. 6-Hydroxynicotinate + NADH + Oxygen + H+ <=> 2,5-Dihydroxypyridine + NAD+ + CO2 + H2O (R08764, EC 1.14.13.114). Catalysed by 6-hydroxynicotinate 3-monooxygenase: nahG (BMULJ_03963).
(3) 2,5-Dihydroxypyridine => N-Formylmaleamic acid. 2,5-Dihydroxypyridine + Oxygen <=> N-Formylmaleamic acid (R09125, EC 1.13.11.9). Catalysed by 2,5-dihydroxypyridine 5,6-dioxygenase: BMULJ_03960.
(4) N-Formylmaleamic acid => Maleamate. N-Formylmaleamic acid + H2O <=> Maleamate + Formate (R09126, EC 3.5.1.106). Catalysed by N-formylmaleamate deformylase: BMULJ_03961.
(5) Maleamate => Maleic acid. Maleic acid + Ammonia <=> Maleamate + H2O (R03540, EC 3.5.1.107). Catalysed by maleamate amidohydrolase: BMULJ_03959.
(6) Maleic acid <=> Fumarate (R01087, EC 5.2.1.1). Catalysed by maleate isomerase: maiA (BMULJ_03962).

[Further reactions]
Succinate semialdehyde => Succinate. Succinate semialdehyde + NAD+ + H2O <=> Succinate + NADH + H+ (R00713, EC 1.2.1.16). Catalysed by succinate-semialdehyde dehydrogenase / glutarate-semialdehyde dehydrogenase: gabD (BMULJ_05506), gabD (BMULJ_04291), gabD (BMULJ_05163).
Succinate semialdehyde => Succinate. Succinate semialdehyde + NADP+ + H2O <=> Succinate + NADPH + H+ (R00714, EC 1.2.1.16, 1.2.1.79). Catalysed by succinate-semialdehyde dehydrogenase / glutarate-semialdehyde dehydrogenase: gabD.
Nicotinate D-ribonucleotide <=> Nicotinate. Nicotinate D-ribonucleotide + Diphosphate + ADP + Orthophosphate <=> Nicotinate + 5-Phospho-alpha-D-ribose 1-diphosphate + ATP + H2O + H+ (R01724, EC 6.3.4.21). Catalysed by nicotinate phosphoribosyltransferase: pncB (BMULJ_05598), pncB (BMULJ_01038).
Nicotinate D-ribonucleotide => Nicotinate D-ribonucleoside. Nicotinate D-ribonucleotide + H2O <=> Nicotinate D-ribonucleoside + Orthophosphate (R03346, EC 3.1.3.5). Catalysed by 5'/3'-nucleotidase: surE (BMULJ_01793), surE (BMULJ_03287).
Nicotinamide => Nicotinate. Nicotinamide + H2O <=> Nicotinate + Ammonia (R01268, EC 3.5.1.19). Catalysed by nicotinamidase/pyrazinamidase: pncA (BMULJ_01874).
Nicotinamide D-ribonucleotide <=> NAD+. ATP + Nicotinamide D-ribonucleotide <=> Diphosphate + NAD+ (R00137, EC 2.7.7.18). Catalysed by nicotinate-nucleotide adenylyltransferase: nadD.
NAD+ => NADP+. ATP + NAD+ <=> ADP + NADP+ (R00104, EC 2.7.1.23). Catalysed by NAD+ kinase: BMULJ_00598.
NAD+ <=> NADP+. NADPH + NAD+ + H+ <=> NADP+ + NADH + H+ (R13176, EC 7.1.1.1). Catalysed by proton-translocating NAD(P)+ transhydrogenase subunit alpha: pntA (BMULJ_00554), pntA (BMULJ_00555); proton-translocating NAD(P)+ transhydrogenase subunit beta: pntB (BMULJ_00556).
Nicotinamide D-ribonucleotide => Nicotinate D-ribonucleotide. Nicotinamide D-ribonucleotide + H2O <=> Nicotinate D-ribonucleotide + Ammonia (R02322, EC 3.5.1.42). Catalysed by nicotinamide-nucleotide amidase: cinA (BMULJ_00480).
Nicotinamide D-ribonucleotide => Nicotinamide-beta-riboside. Nicotinamide D-ribonucleotide + H2O <=> Nicotinamide-beta-riboside + Orthophosphate (R02323, EC 3.1.3.5). Catalysed by 5'/3'-nucleotidase: surE.

[Modules complete in this genome]
NAD biosynthesis, aspartate => quinolinate => NAD (M00115)
Nicotinate degradation, nicotinate => fumarate (M00622)
